Glycerol degradation via glycerol kinase pathway in Paracoccidioides brasiliensis

Class: Polyol metabolism. Proteins placed by automatic annotation (unreviewed entries).

Other members. Genes: PADG_06076 (C1GFP0)
